Archaeal ribosomal proteins in Telmatocola sphagniphila SP2T

Genome GCF_018398935.1 (Planctomycetota); 1 of 33 orthologous groups present.

- RPL43A, Ribosomal protein L37AE/L43A (COG1997): KIH39_RS05485 (WP_213498256.1, 395 aa)
Not found in this genome: Rpl7Ae (COG1358), RPP1A (COG2058), RPL13 (COG4352), RPL14A (COG2163), RPL15A (COG1632), RPL18A (COG1727), RPL19A (COG2147), RPL20A (COG2157), RPL21A (COG2139), RPL24A (COG2075), RPL30E (COG1911), RPL31A (COG2097), Rpl32e (COG1717), RPL34A (COG2174), Rpl35A (COG2451), RPL37A (COG2126), RPL39 (COG2167), RPL40A (COG1552), RPL42A (COG1631), RPS3A (COG1890), RPS4A (COG1471), RPS6A (COG2125), RPS8A (COG2007), RPS17A (COG1383), RPS19A (COG2238), RPS24A (COG2004), RPS25 (COG4901), RPS26B (COG4830), RPS27ae (COG1998), RPS27A (COG2051), RPS28A (COG2053), RPS30 (COG4919)
